Organism: Mycetocola tolaasinivorans. Proteins placed by automatic annotation (unreviewed entries).

Sub-pathway: CDP-diacylglycerol from sn-glycerol 3-phosphate
Step 3 of 3: phosphatidate cytidylyltransferase (EC 2.7.7.41). Genes: D9V32_11415 (A0A3L7A465)
  a 1,2-diacyl-sn-glycero-3-phosphate + CTP + H(+) = a CDP-1,2-diacyl-sn-glycerol + diphosphate [RHEA:16229]

Pathway: CDP-diacylglycerol biosynthesis (phospholipid metabolism) in Mycetocola tolaasinivorans.
